Organism: Orbilia oligospora ATCC 24927. Proteins placed by automatic annotation (unreviewed entries).

Member: glutamate synthase (NADH) (EC 1.4.1.14). Genes: AOL_s00215g220 (G1XTU1)
  2 L-glutamate + NAD(+) = L-glutamine + 2-oxoglutarate + NADH + H(+) [RHEA:13753]

Pathway: nitrogen metabolism (energy metabolism) in Orbilia oligospora ATCC 24927.
